A KEGG organism pathway
Organism: Eubacterium maltosivorans (Prokaryotes > Bacteria > Clostridia > Eubacterium)
Projected from a reference pathway through KEGG orthologs, so not all of it need apply to this organism.

Reaction sequence 1:
Step 1: UDP-glucose => UDP-glucuronate. UDP-glucose + H2O + 2 NAD+ <=> UDP-glucuronate + 2 NADH + 2 H+ (R00286, EC 1.1.1.22). Catalysed by UDPglucose 6-dehydrogenase: CPZ25_007600, CPZ25_005865, CPZ25_010915.
Step 2: UDP-glucuronate <=> UDP-D-galacturonate (R01385, EC 5.1.3.6). Catalysed by UDP-glucuronate 4-epimerase: CPZ25_005870.

Further reactions:
* L-Ribulose 5-phosphate <=> D-Xylulose 5-phosphate (R05850, EC 5.1.3.4). Catalysed by L-ribulose-5-phosphate 4-epimerase: CPZ25_015175, araD (CPZ25_000285).
* 3-Dehydro-L-gulonate => 3-Dehydro-L-gulonate 6-phosphate. 3-Dehydro-L-gulonate + ATP <=> 3-Dehydro-L-gulonate 6-phosphate + ADP (R07127, EC 2.7.1.53). Catalysed by L-xylulokinase: CPZ25_020305, CPZ25_014745.

This pathway is Ascorbate and aldarate metabolism - Eubacterium maltosivorans.
KEGG pathway emt00053
Class: Metabolism > Carbohydrate metabolism

Modules complete in this genome:
* UDP-GlcA/GalA biosynthesis, UDP-Glc => UDP-GlcA => UDP-GalA (M00999)
